Adenosylcobalamin Salvage from Cobinamide (SMP0456717, PW475132)

Organism: Serratia marcescens subsp. marcescens Db11
Category: Metabolite Pathway / Metabolic
Propagated by homology from SMP0001898

Description:
Cobinamide is incorporated from the extracellular space through a transport system into the cytosol. Once inside the cytosol, cobinamide interacts with ATP through a cobinamide adenosyl transferase resulting in the release of a triphosphate and an adenosylcobinamide. The latter compound is then phosphorylated through an ATP-dependent cobinamide kinase resulting in the release of ADP, a hydrogen ion and adenosyl-cobinamide phosphate. This last compound then interacts with GTP and a hydrogen ion through a cobinamide-P guanylyltransferase resulting in the release of a pyrophosphate and an adenosylcobinamide-GDP. A dimethylbenzimidazole interacts with a nicotinate D-ribonucleotide through a nicotinate-nucleotide dimethylbenzumidazole phosphoribosyltransferase resulting in the release of a nicotinate, a hydrogen ion and an alpha-ribazole 5' phosphate. The adenosylcobinamide-GDP and the alpha-ribazole 5' phosphate interact together through a cobalamin 5' phosphate synthase resulting in the release of a hydrogen ion, a GMP and Adenosylcobalamin 5'-phosphate. The latter compound then interacts with a water molecule through an adenosylcbalamin 5' phosphate phosphatase resulting in the release of a phosphate and a coenzyme B12. Likewise a cobalamin molecule can interact with ATP through a cobalamin adenosyltransferase resulting in the release of a triphosphate and a coenzyme B12

Proteins:
Vitamin B12 import system permease protein BtuC; Vitamin B12 import ATP-binding protein BtuD; Protein tonB; Biopolymer transport protein exbB; Biopolymer transport protein exbD; Transport protein; Probable phosphoglycerate mutase gpmB; Vitamin B12-binding protein

Genes in the diagram:
btuC, btuD, SMDB11_2548, tonB, exbB, exbD, SMDB11_1351, SMDB11_3366, SMDB11_0547, gpmB, btuR, btuF

Compounds and other labels in the diagram:
Adenosine diphosphate; Adenosine triphosphate; adenosylcobalamin 5'-phosphate; Adenosyl cobinamide; Adenosylcobinamide-GDP; Adenosyl cobinamide phosphate; Cobalamin; Cobinamide; coenzyme B12; Cyanocobalamin; Dimethylbenzimidazole; Guanosine triphosphate; Hydrogen Ion; N1-(5-Phospho-a-D-ribosyl)-5,6-dimethylbenzimidazole; nicotinate β-D-ribonucleotide; Nicotinic acid; Phosphate; Protein; Pyrophosphate; Triphosphate; Water